EMBL GEMs Bacillus mannanilyticus JCM 10596: Fatty acid synthesis
Organism: Bacillus mannanilyticus JCM 10596
4 reactions and 2 genes.
The model file names no subsystems; reactions are grouped by the subsystem or pathway that their identifiers have in BiGG, VMH, KEGG or MetaCyc, so a group may be only a fragment of its pathway.

1. Fatty acid biosynthesis (n-C20:0) (FASC200ACP)
   3 H+ + Malonyl-[acyl-carrier protein] + 2 NADPH + Octadecanoyl-ACP (n-C18:0ACP) -> Acyl carrier protein + CO2 + H2O + 2 NADP+ + Eicosanoyl-ACP (n-C20:0)  (cytosol)

2. B-ketoacyl synthetase (octadecanoate) (KAS13), EC 2.3.1.41
   Acetyl-CoA + 23 H+ + 8 Malonyl-CoA + 16 NADPH -> 8 CO2 + 9 CoA + 7 H2O + 16 NADP+ + Octadecanoate (n-C18:0)  (cytosol)
   Genes: WP_025026544.1 and WP_051541229.1

3. B-ketoacyl synthetase (n-C18:1) (KAS17)
   Acetyl-CoA + 22 H+ + 8 Malonyl-CoA + 15 NADPH -> 8 CO2 + 9 CoA + 7 H2O + 15 NADP+ + Octadecenoate (n-C18:1)  (cytosol)
   Genes: WP_025026544.1 and WP_051541229.1

4. B-ketoacyl synthetase (n-C16:1) (KAS7)
   Acetyl-CoA + 19 H+ + 7 Malonyl-CoA + 13 NADPH -> 7 CO2 + 8 CoA + 6 H2O + Hexadecenoate (n-C16:1) + 13 NADP+  (cytosol)
   Genes: WP_025026544.1 and WP_051541229.1

Genes: WP_025026544.1, WP_051541229.1